DTDP-L-rhamnose biosynthesis in Rugamonas fusca

Class: Carbohydrate biosynthesis. Proteins placed by automatic annotation (unreviewed entries).

Member: dTDP-4-dehydrorhamnose 3,5-epimerase (EC 5.1.3.13). Genes: rfbC (H3H36_18905, A0A7W2I8D4), rfbC (H3H36_20120, A0A7W2I8J2)
  dTDP-4-dehydro-6-deoxy-alpha-D-glucose = dTDP-4-dehydro-beta-L-rhamnose [RHEA:16969]
Member: dTDP-4-dehydrorhamnose reductase (EC 1.1.1.133). Genes: rfbD (H3H36_20125, A0A7W2I8R9)
  dTDP-beta-L-rhamnose + NADP(+) = dTDP-4-dehydro-beta-L-rhamnose + NADPH + H(+) [RHEA:21796]
